Aminobenzoate degradation - Nostoc carneum
KEGG pathway ncw00627
Organism: Nostoc carneum (Prokaryotes > Bacteria > Cyanobacteriota > Nostoc)
Genes are placed on KEGG's reference pathway by orthology. The organism may not use every step.
Only part of this genome's gene assignments is listed here.
Class: Metabolism > Xenobiotics biodegradation and metabolism

Reactions
* Benzoyl phosphate => Benzoate. Benzoyl phosphate + H2O <=> Benzoate + Orthophosphate (R01421, EC 3.6.1.7). Catalysed by acylphosphatase: NIES2107_07340.
